MapMan bin: RNA processing > organelle machinery > plastidial mRNA stabilisation > ribonucleoprotein (CP31)
Species: Medicago truncatula
Database: MapMan bin assignment (PLAZA 5.0)
Identifier: 16.11.2.2
Parent bin: RNA processing > organelle machinery > plastidial mRNA stabilisation

Genes assigned to this bin (2):
- Medtr3g075500
- Medtr4g104470
